Histidine metabolism in Kingella bonacorsii
Subsystem of 2796361.3 (emmamglass/ProbioticsAndWomensHealth), a genome-scale metabolic model of Kingella bonacorsii. It holds 10 reactions and 12 genes.
The model file names no subsystems; reactions are grouped by the subsystem or pathway that their identifiers have in BiGG, VMH, KEGG or MetaCyc, so a group may be only a fragment of its pathway.
Gene identifiers with a prefix, such as koa:H3L93_03400, appear to be sequence matches in KEGG and can belong to other species.

1. Phosphoribosyladenosine Triphosphate:Pyrophosphate Phosphoribosyltransferase (rxn19213_c), EC 2.4.2.17
   ATP + PRPP → Phosphoribosyl-ATP + PPi + H+  (cytosol)
   Genes: koa:H3L93_03400 or koa:H3L93_05660

2. Phosphoribosyl-Atp Pyrophosphatase (rxn19898_c), EC 3.6.1.31
   H2O + Phosphoribosyl-ATP → PPi + 2 H+ + Phosphoribosyl-AMP  (cytosol)
   Genes: vff:VITFI_CDS0187 or koa:H3L93_04620

3. 1-(5-phospho-D-ribosyl)-AMP 1,6-hydrolase (rxn30697_c), EC 3.5.4.19
   Phosphoribosyl-AMP + H2O ⇌ phosphoribosylformiminoaicar-phosphate  (cytosol)
   Genes: koa:H3L93_04615 or vff:VITFI_CDS0187

4. 1-(5-Phosphoribosyl)-5-[(5-Phosphoribosylamino)Methylideneamino]Imidazole-4-Carboxamide Ketol-Isomerase (rxn20608_c), EC 5.3.1.16
   phosphoribosylformiminoaicar-phosphate ⇌ phosphoribulosylformimino-AICAR-phosphate  (cytosol)
   Genes: koa:H3L93_06140

5. GLUTAMIDOTRANS-RXN (rxn19830_c), EC 2.4.2.-, 4.1.3.-, 4.3.2.10
   L-Glutamine + phosphoribulosylformimino-AICAR-phosphate → L-Glutamate + H+ + D-erythro-imidazol-glycerol-phosphate + AICAR  (cytosol)
   Genes: koa:H3L93_06135 or koa:H3L93_04600

6. 5-Amino-2-oxopentanoate:2-oxoglutarate aminotransferase (rxn38148_c), EC 2.6.1.9
   L-Glutamate + imidazole acetol-phosphate ⇌ L-histidinol-phosphate + 2-Oxoglutarate  (cytosol)
   Genes: koa:H3L93_06590

7. D-erythro-1-(Imidazol-4-yl)glycerol 3-phosphate hydro-lyase (rxn30708_c), EC 4.2.1.19
   D-erythro-imidazol-glycerol-phosphate → imidazole acetol-phosphate + H2O  (cytosol)
   Genes: koa:H3L93_06585

8. Imidazole acetaldehyde:NAD+ oxidoreductase (rxn32516_c), EC 1.2.1.3
   Imidazole acetaldehyde + H2O + NAD ⇌ 4-Imidazoleacetate + NADH + 2 H+  (cytosol)
   Genes: koa:H3L93_12910

9. Histidinol dehydrogenase (rxn19896_c), EC 1.1.1.23
   L-Histidinol + NAD ⇌ NADH + H+ + L-Histidinal  (cytosol)
   Genes: koa:H3L93_01710

10. Histidinal dehydrogenase (rxn19892_c), EC 1.1.1.23
   L-Histidinal + H2O + NAD ⇌ L-Histidine + NADH + 2 H+  (cytosol)
   Genes: koa:H3L93_01710

Genes: koa:H3L93_06585, koa:H3L93_03400, koa:H3L93_05660, koa:H3L93_04615, vff:VITFI_CDS0187, koa:H3L93_06140, koa:H3L93_12910, koa:H3L93_01710, koa:H3L93_06590, koa:H3L93_04620, koa:H3L93_06135, koa:H3L93_04600